Target: POLRMT
Organism: Homo sapiens
Evidence: text mining, prediction, high-throughput screens or automatic expansion of pathway diagrams; not curated as such by hand
Identifier: O00411
Protein name: DNA-directed RNA polymerase, mitochondrial

Text-mined or predicted regulation:
- HIF1A (Hypoxia-inducible factor 1-alpha) regulates transcription of POLRMT [HTRIdb, PAZAR, DoRothEA confidence D; PMID 19828020]
- Transcription factors without a cited paper, each regulates transcription of POLRMT: CEBPA, CTCF, EGR1, ETS1, FOS, FOXA1, HNF4A, TFAP2C [PAZAR, DoRothEA confidence D]; CTCFL, ELK1, GABPA, MBD2, NR2C2, SIX5, SNAI2, ZBTB7A, ZHX1 [ReMap, DoRothEA confidence D]; E2F4 [HOCOMOCO, PAZAR, DoRothEA confidence C]; ESR1 [ENCODE-proximal, PAZAR, DoRothEA confidence D]; HSF1 [ARACNe-GTEx, ReMap, DoRothEA confidence C]; RFX2 [HOCOMOCO, ReMap, DoRothEA confidence C]